Carubv10018530m.g targets
Capsella rubella, PlantRegMap

Method: promoter scan with the factor's binding motif, no further support

Genes with the motif in their promoter (159):
Carubv10000181m.g, Carubv10000237m.g, Carubv10000458m.g, Carubv10000584m.g, Carubv10000727m.g, Carubv10000989m.g, Carubv10001396m.g, Carubv10001574m.g, Carubv10001757m.g, Carubv10001846m.g, Carubv10001942m.g, Carubv10002311m.g, Carubv10002330m.g, Carubv10002386m.g, Carubv10002576m.g, Carubv10003056m.g, Carubv10003339m.g, Carubv10003361m.g, Carubv10003380m.g, Carubv10003442m.g, Carubv10003657m.g, Carubv10003988m.g, Carubv10004099m.g, Carubv10004358m.g, Carubv10004550m.g,
Carubv10004623m.g, Carubv10004654m.g, Carubv10004679m.g, Carubv10005072m.g, Carubv10005074m.g, Carubv10005106m.g, Carubv10005132m.g, Carubv10005213m.g, Carubv10005780m.g, Carubv10005863m.g, Carubv10005885m.g, Carubv10006283m.g, Carubv10006313m.g, Carubv10006389m.g, Carubv10006863m.g, Carubv10007472m.g, Carubv10008571m.g, Carubv10008627m.g, Carubv10008694m.g, Carubv10008756m.g, Carubv10008785m.g, Carubv10008823m.g, Carubv10008923m.g, Carubv10009019m.g, Carubv10009261m.g,
Carubv10009310m.g, Carubv10009428m.g, Carubv10009548m.g, Carubv10009780m.g, Carubv10009908m.g, Carubv10010022m.g, Carubv10010089m.g, Carubv10010206m.g, Carubv10010487m.g, Carubv10010546m.g, Carubv10010630m.g, Carubv10011037m.g, Carubv10011235m.g, Carubv10011390m.g, Carubv10011463m.g, Carubv10011481m.g, Carubv10011830m.g, Carubv10011995m.g, Carubv10012406m.g, Carubv10012497m.g, Carubv10012568m.g, Carubv10012870m.g, Carubv10012988m.g, Carubv10013284m.g, Carubv10013288m.g,
Carubv10013422m.g, Carubv10013499m.g, Carubv10014064m.g, Carubv10014124m.g, Carubv10014239m.g, Carubv10014383m.g, Carubv10014593m.g, Carubv10014732m.g, Carubv10014775m.g, Carubv10014798m.g, Carubv10014840m.g, Carubv10014949m.g, Carubv10015227m.g, Carubv10015266m.g, Carubv10015491m.g, Carubv10015698m.g, Carubv10015739m.g, Carubv10015769m.g, Carubv10015825m.g, Carubv10015958m.g, Carubv10016353m.g, Carubv10016471m.g, Carubv10016609m.g, Carubv10016790m.g, Carubv10017003m.g,
Carubv10017885m.g, Carubv10017952m.g, Carubv10017991m.g, Carubv10018085m.g, Carubv10018836m.g, Carubv10019067m.g, Carubv10019100m.g, Carubv10019455m.g, Carubv10019687m.g, Carubv10019845m.g, Carubv10020251m.g, Carubv10020310m.g, Carubv10020377m.g, Carubv10020519m.g, Carubv10020537m.g, Carubv10020606m.g, Carubv10020848m.g, Carubv10020893m.g, Carubv10020897m.g, Carubv10020920m.g, Carubv10020972m.g, Carubv10021368m.g, Carubv10021416m.g, Carubv10021577m.g, Carubv10021640m.g,
Carubv10022016m.g, Carubv10022072m.g, Carubv10022096m.g, Carubv10022097m.g, Carubv10022507m.g, Carubv10022575m.g, Carubv10022597m.g, Carubv10022807m.g, Carubv10022879m.g, Carubv10023135m.g, Carubv10023608m.g, Carubv10023933m.g, Carubv10024601m.g, Carubv10024933m.g, Carubv10025013m.g, Carubv10025031m.g, Carubv10025328m.g, Carubv10025536m.g, Carubv10025583m.g, Carubv10025643m.g, Carubv10025986m.g, Carubv10026398m.g, Carubv10026542m.g, Carubv10026817m.g, Carubv10026845m.g,
Carubv10027264m.g, Carubv10027567m.g, Carubv10027617m.g, Carubv10027627m.g, Carubv10028247m.g, Carubv10028268m.g, Carubv10028326m.g, Carubv10028576m.g, Carubv10028629m.g
